Glycerophospholipid metabolism in Corynebacterium terpenotabidum Y-11

Class: Membrane lipid metabolism. Proteins placed by automatic annotation (unreviewed entries).

Member: glycerol-3-phosphate dehydrogenase [NAD(P)(+)] (EC 1.1.1.94); glycerol-3-phosphate dehydrogenase (NAD(+)) (EC 1.1.1.8). Genes: gpsA (A606_07050, S4XD38)
  sn-glycerol 3-phosphate + NAD(+) = dihydroxyacetone phosphate + NADH + H(+) [RHEA:11092]
  sn-glycerol 3-phosphate + NADP(+) = dihydroxyacetone phosphate + NADPH + H(+) [RHEA:11096]
